One subsystem of EMBL GEMs Colwellia chukchiensis CGMCC1 9127, a genome-scale metabolic model of Colwellia chukchiensis CGMCC1 9127: 5 reactions and 4 genes.
The model file names no subsystems; reactions are grouped by the subsystem or pathway that their identifiers have in BiGG, VMH, KEGG or MetaCyc, so a group may be only a fragment of its pathway.

- 3-(4-Hydroxyphenyl)pyruvate + O2 -> CO2 + Homogentisate in the cytosol. 4 Hydroxyphenylpyruvateoxygen oxidoreductase (EC 1.13.11.27), encoded by WP_085282613.1.
- O2 + Homogentisate -> H+ + 4 Maleylacetoacetate in the cytosol. Homogentisateoxygen 1 2 oxidoreductase  decyclizing (EC 1.13.11.5), no gene assigned.
- 4 Maleylacetoacetate -> 4 Fumarylacetoacetate in the cytosol. Maleylacetoacetate isomerase (EC 5.2.1.2), encoded by WP_085284321.1.
- H2O + 4 Fumarylacetoacetate -> Acetoacetate + Fumarate + H+ in the cytosol. Fumarylacetoacetase (EC 3.7.1.2), encoded by WP_085283725.1.
- 2-Hydroxyhepta-2-4-dienedioate <-> 2-Oxohept-3-ene-1,7-dioate in the cytosol. 2-hydroxyhepta-2,4-diene-1,7-dioate isomerase, encoded by WP_085282173.1.

Subsystem: Tyrosine metabolism